iCEL1273 (Mouse-GEM): Ubiquinone and other terpenoid-quinone biosynthesis
Organism: Caenorhabditis elegans
19 reactions and 15 genes.

1. L-tyrosine:2-oxoglutarate aminotransferase (RM00734)
   2-Oxoglutarate + L-Tyrosine <=> L-Glutamate + 3-(4-Hydroxyphenyl)pyruvate  (mitochondria)
   Genes: got-2.1 or got-2.2
   Note: GENE_LIST: got-2.2; got-2.1
Equation: [m] : akg + tyr-L = 34hpp + glu-L

2. 4-hydroxyphenyllactate:NAD+ oxidoreductase (RM03336)
   NADH + H+ + 3-(4-Hydroxyphenyl)pyruvate <=> NAD+ + 3-(4-Hydroxyphenyl)lactate  (mitochondria)
   Genes: unknown gene
   Note: GENE_LIST:
Equation: [m] : 34hpp + h + nadh = 34hpl + nad

3. 3-(4-hydroxyphenyl)lactate hydro-lyase (4-coumarate-forming) (RM08766)
   3-(4-Hydroxyphenyl)lactate => H2O + trans-4-Hydroxycinnamate  (mitochondria)
   Genes: unknown gene
   Note: GENE_LIST:
Equation: [m] : 34hpl = T4hcinnm + h2o

4. 4-Coumarate:CoA ligase (AMP-forming) (RM01616)
   CoA + ATP + trans-4-Hydroxycinnamate => Diphosphate + 4-Coumaroyl-CoA + AMP  (mitochondria)
   Genes: acs-6
   Note: GENE_LIST: acs-6
Equation: [m] : T4hcinnm + atp + coa = 4cmcoa + amp + ppi

5. 4-hydroxybenzoyl-CoA formation (RM08767)
   CoA + NAD+ + H2O + 4-Coumaroyl-CoA => Acetyl-CoA + NADH + H+ + 4-hydroxybenoyl-CoA  (mitochondria)
   Genes: unknown gene
   Note: GENE_LIST:
Equation: [m] : coa + 4cmcoa + h2o + nad = 4hbzcoa + accoa + h + nadh

6. 4-Hydroxybenzoyl-CoA hydrolase (RM01301)
   H2O + 4-hydroxybenoyl-CoA => CoA + H+ + 4-Hydroxybenzoate  (mitochondria)
   Genes: unknown gene
   Note: GENE_LIST:
Equation: [m] : 4hbzcoa + h2o = 4hbz + coa + h

7. nonaprenyl-4-hydroxybenzoate transferase (RM07273)
   4-Hydroxybenzoate + all-trans-Nonaprenyl diphosphate => Diphosphate + 3-Nonaprenyl-4-hydroxybenzoate  (mitochondria)
   Genes: coq-2
   Note: GENE_LIST: coq-2
Equation: [m] : 4hbz + nonadp = 3nphb + ppi

8. Hydroxylation of 3-Decaprenyl-4-hydroxybenzoate (NAD) (RM08770)
   NADH + H+ + O2 + 3-Nonaprenyl-4-hydroxybenzoate => NAD+ + H2O + 3-nonaprenyl-4,5-dihydroxybenzoate  (mitochondria)
   Genes: unknown gene
   Note: GENE_LIST:
Equation: [m] : 3nphb + h + nadh + o2 = 3npdhb + h2o + nad

9. dihydroxydecaprenylbenzoate methyltransferase (RM08771)
   3-nonaprenyl-4,5-dihydroxybenzoate + S-Adenosyl-L-methionine => H+ + 3-nonaprenyl-4-hydroxy-5-methoxybenzoate + S-Adenosyl-L-homocysteine  (mitochondria)
   Genes: coq-3
   Note: GENE_LIST: coq-3
Equation: [m] : 3npdhb + amet = 3npdhb_me + ahcys + h

10. 3-Decaprenyl-4-hydroxy-5-methoxybenzoate  decarboxylation (RM08772)
   H+ + 3-nonaprenyl-4-hydroxy-5-methoxybenzoate => CO2 + 2-nonaprenyl-6-methoxyphenol  (mitochondria)
   Genes: unknown gene
   Note: GENE_LIST:
Equation: [m] : 3npdhb_me + h = 2np6mep + co2

11. Ubiquinone biosynthesis monooxgenase COQ6 (RM08773)
   O2 + 2-nonaprenyl-6-methoxyphenol => H2O + 2-nonaprenyl-6-methoxy-1,4-benzoquinone  (mitochondria)
   Genes: coq-6
   Note: GENE_LIST: coq-6
Equation: [m] : 2np6mep + o2 = 2np6mobq + h2o

12. Ubiquinone biosynthesis methyltransferase COQ5 (RM08774)
   S-Adenosyl-L-methionine + 2-nonaprenyl-6-methoxy-1,4-benzoquinone => H+ + S-Adenosyl-L-homocysteine + 2-nonaprenyl-3-methyl-6-methoxy-1,4-benzoquinone  (mitochondria)
   Genes: coq-5
   Note: GENE_LIST: coq-5
Equation: [m] : 2np6mobq + amet = 2np6mobq_me + ahcys + h

13. Ubiquinone biosynthesis COQ7 (RM08775)
   H+ + NADPH + O2 + 2-nonaprenyl-3-methyl-6-methoxy-1,4-benzoquinone => H2O + NADP+ + 2-Decaprenyl-3-methyl-5-hydroxy-6-methoxy-1,4-benzoquinone  (mitochondria)
   Genes: clk-1
   Note: GENE_LIST: clk-1
Equation: [m] : 2np6mobq_me + h + nadph + o2 = 2npmhobq + h2o + nadp

14. methyltransferase COQ3 (RM08781)
   S-Adenosyl-L-methionine + 2-Decaprenyl-3-methyl-5-hydroxy-6-methoxy-1,4-benzoquinone => H+ + S-Adenosyl-L-homocysteine + Ubiquinone-9  (mitochondria)
   Genes: coq-3
   Note: GENE_LIST: coq-3
Equation: [m] : 2npmhobq + amet = ahcys + h + q9

15. Hydroxylation of 3-Decaprenyl-4-hydroxybenzoate (NADP) (RMC0026)
   H+ + NADPH + O2 + 3-Nonaprenyl-4-hydroxybenzoate => H2O + NADP+ + 3-nonaprenyl-4,5-dihydroxybenzoate  (mitochondria)
   Genes: unknown gene
   Note: GENE_LIST:
Equation: [m] : 3nphb + h + nadph + o2 = 3npdhb + h2o + nadp

16. L-tyrosine:2-oxoglutarate aminotransferase (RC00734)
   2-Oxoglutarate + L-Tyrosine <=> L-Glutamate + 3-(4-Hydroxyphenyl)pyruvate  (cytosol)
   Genes: (got-1.1 or got-1.2 or got-1.3) or tatn-1
   Note: GENE_LIST: got-1.2; got-1.1; got-1.3; tatn-1
Equation: [c] : akg + tyr-L = 34hpp + glu-L

17. 4-Hydroxyphenylpyruvate:oxygen oxidoreductase (hydroxylating,decarboxylating) (RC02521)
   O2 + 3-(4-Hydroxyphenyl)pyruvate => CO2 + Homogentisate  (cytosol)
   Genes: C31H2.4 or hpd-1
   Note: GENE_LIST: C31H2.4; hpd-1
Equation: [c] : 34hpp + o2 = co2 + hgentis

18. rhodoquinone-9 biosynthesis (RMC0182)
   3 NAD+ + H2O + Ammonium + Ubiquinone-9 => CO2 + 3 NADH + 4 H+ + Rhodoquinone-9  (mitochondria)
   Genes: unknown gene
   Note: GENE_LIST:
Equation: [m] : q9 + nh4 + h2o + (3) nad = rq9 + co2 + (3) nadh + (4) h

19. ubiquinone demand (DMN0039)
   Ubiquinone =>  (mitochondria)
   Genes: NA
   Note: GENE_LIST:
Equation: q[m] =

Genes: got-2.1, got-2.2, got-1.1, got-1.2, got-1.3, tatn-1, C31H2.4, hpd-1, coq-2, coq-3, coq-6, coq-5, clk-1, acs-6, NA